Organism: Chenopodium quinoa
Source: MapMan bin assignment (PLAZA 5.0)

Genes assigned to this bin (5):
LOC110722592, AUR62010731, LOC110721764, AUR62019029, LOC110686105

MapMan bin: Cytoskeleton organisation > microtubular network > microtubule dynamics > microtubule (MT) plus-end-tracking > MT plus-end-tracking protein (SPR1)
Identifier: 20.1.5.1.3
Parent bin: Cytoskeleton organisation > microtubular network > microtubule dynamics > microtubule (MT) plus-end-tracking
